One subsystem of KBase model GCF_001281385.1, a genome-scale metabolic model of Candidatus Pseudothioglobus singularis PS1: 11 reactions and 10 genes.
The model file names no subsystems; reactions are grouped by the subsystem or pathway that their identifiers have in BiGG, VMH, KEGG or MetaCyc, so a group may be only a fragment of its pathway.

- CDP-glucose -> H2O + CDP-4-dehydro-6-deoxy-D-glucose in the cytosol. CDPglucose 4,6-hydro-lyase (EC 4.2.1.45), encoded by W908_RS06980.
- H2O + N-Acetyl-D-glucosamine 6-phosphate <-> Acetate + D-Glucosamine phosphate in the cytosol. N-Acetyl-D-glucosamine-6-phosphate amidohydrolase (EC 3.5.1.25), encoded by W908_RS08095.
- H2O + D-Glucosamine phosphate -> NH3 + D-fructose-6-phosphate in the cytosol. D-glucosamine-6-phosphate aminohydrolase (ketol isomerizing) (EC 3.5.99.6), encoded by W908_RS08100.
- D-Glucosamine1-phosphate <-> D-Glucosamine phosphate in the cytosol. D-Glucosamine 1-phosphate 1,6-phosphomutase (EC 5.4.2.10), encoded by W908_RS01170.
- H2O + Phosphoenolpyruvate + N-Acetyl-D-mannosamine -> Phosphate + Neu5Ac in the cytosol. phosphoenolpyruvate:N-acetyl-D-mannosamine C-(1-carboxyvinyl)transferase (phosphate-hydrolysing, 2-carboxy-2-oxoethyl-forming) (EC 2.5.1.56, 4.1.3.19), encoded by W908_RS06970.
- NADP + UDP-MurNAc <-> NADPH + H+ + UDP-N-acetylglucosamine enolpyruvate in the cytosol. UDP-N-acetylmuramate:NADP+ oxidoreductase (EC 1.1.1.158, 1.3.1.98), encoded by W908_RS02570.
- UDP-N-acetylglucosamine + Phosphoenolpyruvate <-> Phosphate + UDP-N-acetylglucosamine enolpyruvate in the cytosol. Phosphoenolpyruvate:UDP-N-acetyl-D-glucosamine 1-carboxyvinyl-transferase (EC 2.5.1.7), encoded by W908_RS05435.
- H2O + Chitobiose -> 2 N-Acetyl-D-glucosamine in the cytosol. chitobiose N-acetylglucosaminohydrolase (EC 3.2.1.52), encoded by W908_RS08085.
- Acetyl-CoA + D-Glucosamine1-phosphate -> CoA + H+ + N-Acetyl-D-glucosamine1-phosphate in the cytosol. Acetyl-CoA:D-glucosamine-1-phosphate N-acetyltransferase (EC 2.3.1.157), encoded by W908_RS07850.
- UTP + N-Acetyl-D-glucosamine1-phosphate <-> PPi + UDP-N-acetylglucosamine in the cytosol. UTP:N-acetyl-alpha-D-glucosamine-1-phosphate uridylyltransferase (EC 2.7.7.23), encoded by W908_RS07850.
- UDP-N-acetylglucosamine <-> UDP-N-acetyl-D-galactosamine in the cytosol. UDP-N-acetyl-D-glucosamine 4-epimerase (EC 5.1.3.2, 5.1.3.7), encoded by W908_RS06880.

Subsystem: Amino sugar and nucleotide sugar metabolism